# Citrate cycle (TCA cycle) - Onychostruthus taczanowskii (white-rumped snowfinch)
KEGG pathway otc00020
Organism: Onychostruthus taczanowskii (white-rumped snowfinch) (Eukaryotes > Animals > Birds > Passeriformes)
The steps and any description are KEGG's general ones. This genome's genes are matched to them by orthology.
Class: Metabolism > Carbohydrate metabolism

[Citrate cycle (TCA cycle, Krebs cycle) (module M00009, complete in this genome)]
Step 1: Acetyl-CoA + Oxaloacetate <=> Citrate. Citrate + CoA <=> Acetyl-CoA + H2O + Oxaloacetate (R00351, EC 2.3.3.1). Catalysed by citrate synthase: CS (121337492).
Step 2: Citrate <=> Isocitrate. Citrate <=> cis-Aconitate + H2O (R01325, EC 4.2.1.3). Catalysed by aconitate hydratase: ACO1 (121332685), ACO2 (121342394). Then: Isocitrate <=> cis-Aconitate + H2O (R01900, EC 4.2.1.3). Catalysed by aconitate hydratase: ACO1, ACO2. Alternatively: Citrate <=> Isocitrate (R01324, EC 4.2.1.3). Catalysed by aconitate hydratase: ACO1, ACO2.
Step 3: Isocitrate => 2-Oxoglutarate. Isocitrate + NADP+ <=> Oxalosuccinate + NADPH + H+ (R01899, EC 1.1.1.42). Catalysed by isocitrate dehydrogenase: IDH1 (121335412), IDH2 (121343681). Then: Oxalosuccinate <=> 2-Oxoglutarate + CO2 (R00268, EC 1.1.1.42). Catalysed by isocitrate dehydrogenase: IDH1, IDH2. Alternatively: Isocitrate + NADP+ <=> 2-Oxoglutarate + CO2 + NADPH + H+ (R00267, EC 1.1.1.42). Catalysed by isocitrate dehydrogenase: IDH1, IDH2. Alternatively: Isocitrate + NAD+ <=> 2-Oxoglutarate + CO2 + NADH + H+ (R00709, EC 1.1.1.41). Catalysed by isocitrate dehydrogenase (NAD+): IDH3B (121335184), 121340611, IDH3A (121348331).
Step 4: 2-Oxoglutarate + Enzyme N6-(lipoyl)lysine => [Dihydrolipoyllysine-residue succinyltransferase] S-succinyldihydrolipoyllysine. 2-Oxoglutarate + Thiamin diphosphate <=> 3-Carboxy-1-hydroxypropyl-ThPP + CO2 (R00621, EC 1.2.4.2). Catalysed by 2-oxoglutarate dehydrogenase E1 component: OGDHL (121336125), OGDH (121346737). Then: 3-Carboxy-1-hydroxypropyl-ThPP + Enzyme N6-(lipoyl)lysine <=> [Dihydrolipoyllysine-residue succinyltransferase] S-succinyldihydrolipoyllysine + Thiamin diphosphate (R03316, EC 1.2.4.2). Catalysed by 2-oxoglutarate dehydrogenase E1 component: OGDHL, OGDH. Alternatively: 2-Oxoglutarate + Enzyme N6-(lipoyl)lysine <=> [Dihydrolipoyllysine-residue succinyltransferase] S-succinyldihydrolipoyllysine + CO2 (R01700, EC 1.2.4.2). Catalysed by 2-oxoglutarate dehydrogenase E1 component: OGDHL, OGDH.
Step 5: [Dihydrolipoyllysine-residue succinyltransferase] S-succinyldihydrolipoyllysine <=> Succinyl-CoA + Enzyme N6-(dihydrolipoyl)lysine. Succinyl-CoA + Enzyme N6-(dihydrolipoyl)lysine <=> CoA + [Dihydrolipoyllysine-residue succinyltransferase] S-succinyldihydrolipoyllysine (R02570, EC 2.3.1.61). Catalysed by 2-oxoglutarate dehydrogenase E2 component (dihydrolipoamide succinyltransferase): DLST (121342781).
Step 6: Enzyme N6-(dihydrolipoyl)lysine <=> Enzyme N6-(lipoyl)lysine. Enzyme N6-(dihydrolipoyl)lysine + NAD+ <=> Enzyme N6-(lipoyl)lysine + NADH + H+ (R07618, EC 1.8.1.4). Catalysed by dihydrolipoyl dehydrogenase: DLD (121336327).
Step 7: Succinyl-CoA <=> Succinate. GTP + Succinate + CoA <=> GDP + Orthophosphate + Succinyl-CoA (R00432, EC 6.2.1.4). Catalysed by succinyl-CoA synthetase alpha subunit: SUCLG1 (121334984); succinyl-CoA synthetase beta subunit: SUCLA2 (121337345), SUCLG2 (121347393). Alternatively: ITP + Succinate + CoA <=> IDP + Orthophosphate + Succinyl-CoA (R00727, EC 6.2.1.4). Catalysed by succinyl-CoA synthetase alpha subunit: SUCLG1; succinyl-CoA synthetase beta subunit: SUCLA2, SUCLG2.
Step 8: Succinate <=> Fumarate. Quinone + Succinate <=> Hydroquinone + Fumarate (R02164, EC 1.3.5.1). Catalysed by succinate dehydrogenase (ubiquinone) flavoprotein subunit: SDHA (121337832); succinate dehydrogenase (ubiquinone) iron-sulfur subunit: SDHB (121344021); succinate dehydrogenase (ubiquinone) cytochrome b560 subunit: SDHC (121338723); succinate dehydrogenase (ubiquinone) membrane anchor subunit: SDHD (121340882).
Step 9: Fumarate <=> (S)-Malate. (S)-Malate <=> Fumarate + H2O (R01082, EC 4.2.1.2). Catalysed by fumarate hydratase, class II: FH (121337810).
Step 10: (S)-Malate <=> Oxaloacetate. (S)-Malate + NAD+ <=> Oxaloacetate + NADH + H+ (R00342, EC 1.1.1.37). Catalysed by malate dehydrogenase: MDH1 (121335735); malate dehydrogenase: MDH2 (121345894).

[Pyruvate oxidation, pyruvate => acetyl-CoA (module M00307, complete in this genome)]
Step 1: Pyruvate + Thiamin diphosphate => 2-(alpha-Hydroxyethyl)thiamine diphosphate. Pyruvate + Thiamin diphosphate <=> 2-(alpha-Hydroxyethyl)thiamine diphosphate + CO2 (R00014, EC 1.2.4.1). Catalysed by pyruvate dehydrogenase E1 component subunit alpha: PDHA1 (121333566); pyruvate dehydrogenase E1 component subunit beta: PDHB (121347292).
Step 2: 2-(alpha-Hydroxyethyl)thiamine diphosphate + Enzyme N6-(lipoyl)lysine <=> [Dihydrolipoyllysine-residue acetyltransferase] S-acetyldihydrolipoyllysine + Thiamin diphosphate (R03270, EC 1.2.4.1). Catalysed by pyruvate dehydrogenase E1 component subunit alpha: PDHA1; pyruvate dehydrogenase E1 component subunit beta: PDHB.
Step 3: [Dihydrolipoyllysine-residue acetyltransferase] S-acetyldihydrolipoyllysine <=> Acetyl-CoA + Enzyme N6-(dihydrolipoyl)lysine. Acetyl-CoA + Enzyme N6-(dihydrolipoyl)lysine <=> CoA + [Dihydrolipoyllysine-residue acetyltransferase] S-acetyldihydrolipoyllysine (R02569, EC 2.3.1.12). Catalysed by pyruvate dehydrogenase E2 component (dihydrolipoyllysine-residue acetyltransferase): DLAT (121340839).
Alternative to steps 1-3: Pyruvate => Acetyl-CoA. Pyruvate + CoA + NAD+ <=> Acetyl-CoA + CO2 + NADH + H+ (R00209, EC 1.2.1.104). Catalysed by pyruvate dehydrogenase E1 component subunit alpha: PDHA1; pyruvate dehydrogenase E1 component subunit beta: PDHB; dihydrolipoyl dehydrogenase: DLD; pyruvate dehydrogenase E2 component (dihydrolipoyllysine-residue acetyltransferase): DLAT.
Step 4: Enzyme N6-(dihydrolipoyl)lysine <=> Enzyme N6-(lipoyl)lysine. Reaction R07618 (DLD), as in step 6 of module M00009.

[Further reactions]
Acetyl-CoA + Oxaloacetate <=> Citrate. ATP + Citrate + CoA <=> ADP + Orthophosphate + Acetyl-CoA + Oxaloacetate (R00352, EC 2.3.3.8). Catalysed by ATP citrate (pro-S)-lyase: ACLY (121347625).
Oxaloacetate => Phosphoenolpyruvate. GTP + Oxaloacetate <=> GDP + Phosphoenolpyruvate + CO2 (R00431, EC 4.1.1.32). Catalysed by phosphoenolpyruvate carboxykinase (GTP): PCK1 (121343042).
Oxaloacetate => Phosphoenolpyruvate. ITP + Oxaloacetate <=> IDP + Phosphoenolpyruvate + CO2 (R00726, EC 4.1.1.32). Catalysed by phosphoenolpyruvate carboxykinase (GTP): PCK1.
Pyruvate => Oxaloacetate. ATP + Pyruvate + HCO3- <=> ADP + Orthophosphate + Oxaloacetate (R00344, EC 6.4.1.1). Catalysed by pyruvate carboxylase: PC (121341365).

[Modules complete in this genome]
Citrate cycle, first carbon oxidation, oxaloacetate => 2-oxoglutarate (M00010)
Citrate cycle, second carbon oxidation, 2-oxoglutarate => oxaloacetate (M00011)
Gluconeogenesis, oxaloacetate => fructose-6P (M00003)
Citrate cycle (TCA cycle, Krebs cycle) (M00009)
Pyruvate oxidation, pyruvate => acetyl-CoA (M00307)
